Secondary metabolism > terpenoids > carotenoid biosynthesis > carotenes > phytoene synthase (PSY)
Petunia axillaris, MapMan bin assignment (PLAZA 5.0)

Identifier: 9.1.6.1.1
Parent bin: Secondary metabolism > terpenoids > carotenoid biosynthesis > carotenes

Genes assigned to this bin (3):
- Peaxi162Scf00100g00323
- Peaxi162Scf00521g00036
- Peaxi162Scf00713g00031
